Clusters of the STRING functional association network
Organism: Shigella flexneri
Each line gives the genes, then the name.

waaJ (Putative UDP-glucose:(galactosyl) LPS alpha1,2-glucosyltransferase); waaL (UDP-D-galactose:(glucosyl)lipopolysaccharide- alpha-1,3-D-galactosyltr); waaP (Lipopolysaccharide core biosynthesis protein); waaG (LPS alpha1,3-glucosyltransferase); waaQ (Lipopolysaccharide core biosynthesis protein) -> Glycosyl transferase family 8, and Lipopolysaccharide kinase (Kdo/WaaP) family
crcA (Conserved hypothetical protein); ybjG (Conserved hypothetical protein); ybjX (Putative enzyme); nhaB (Na+/H+ antiporter); yoaE (Putative transport protein); msbB (Suppressor of htrB, heat shock protein); yegH (Putative transport protein); yeiU (Conserved hypothetical protein); sdaC (Probable serine transporter); ygiW (Conserved hypothetical protein); bacA (Bacitracin resistance protein BacA); ygjU (Putative transport protein); yhaO (Putative transport system permease protein); yhaR (Conserved hypothetical protein); tdcC (Anaerobically inducible permease for L-threonine and L-serine); tdcA (Transcriptional activator of tdc operon); tdcR (Threonine dehydratase operon activator protein); yrbL (Conserved hypothetical protein); yhjV (Putative transporter protein); yhjW (Conserved hypothetical protein); yijP (Conserved hypothetical protein); adiY (Putative ARAC-type regulatory protein); yjdE (Putative amino acid/amine transport protein); yjdB (Conserved hypothetical protein); mgtA (Mg2+ transport ATPase, P-type 1) -> Mixed, incl. Amino acid transmembrane transport, and Sulfatase
crcA (Conserved hypothetical protein); ybjG (Conserved hypothetical protein); ybjX (Putative enzyme); nhaB (Na+/H+ antiporter); yoaE (Putative transport protein); msbB (Suppressor of htrB, heat shock protein); yegH (Putative transport protein); yeiU (Conserved hypothetical protein); ygiW (Conserved hypothetical protein); bacA (Bacitracin resistance protein BacA); yrbL (Conserved hypothetical protein); yhjV (Putative transporter protein); yhjW (Conserved hypothetical protein); yijP (Conserved hypothetical protein); adiY (Putative ARAC-type regulatory protein); yjdE (Putative amino acid/amine transport protein); yjdB (Conserved hypothetical protein); mgtA (Mg2+ transport ATPase, P-type 1) -> Mixed, incl. Sulfatase, and Acid phosphatase homologues
crcA (Conserved hypothetical protein); ybjG (Conserved hypothetical protein); msbB (Suppressor of htrB, heat shock protein); yegH (Putative transport protein); yeiU (Conserved hypothetical protein); ygiW (Conserved hypothetical protein); bacA (Bacitracin resistance protein BacA); yhjW (Conserved hypothetical protein); yijP (Conserved hypothetical protein); yjdB (Conserved hypothetical protein) -> Mixed, incl. Sulfatase, and Acid phosphatase homologues
ybjG (Conserved hypothetical protein); yegH (Putative transport protein); ygiW (Conserved hypothetical protein); bacA (Bacitracin resistance protein BacA); yijP (Conserved hypothetical protein) -> Mixed, incl. Acid phosphatase homologues, and Integral membrane protein TerC
ileS (Isoleucine tRNA synthetase); proS (Proline tRNA synthetase); leuS (Leucine tRNA synthetase); argS (Arginine tRNA synthetase); metG (Methionine tRNA synthetase) -> Aminoacyl-tRNA synthetase, class Ia, anticodon-binding
crcA (Conserved hypothetical protein); msbB (Suppressor of htrB, heat shock protein); yeiU (Conserved hypothetical protein); yhjW (Conserved hypothetical protein); yjdB (Conserved hypothetical protein) -> Sulfatase, and Acid phosphatase homologues
ybjX (Putative enzyme); nhaB (Na+/H+ antiporter); yoaE (Putative transport protein); yrbL (Conserved hypothetical protein); yhjV (Putative transporter protein); adiY (Putative ARAC-type regulatory protein); yjdE (Putative amino acid/amine transport protein); mgtA (Mg2+ transport ATPase, P-type 1) -> Mixed, incl. Antiport, and E1-E2 ATPase
sdaC (Probable serine transporter); ygjU (Putative transport protein); yhaO (Putative transport system permease protein); yhaR (Conserved hypothetical protein); tdcC (Anaerobically inducible permease for L-threonine and L-serine); tdcA (Transcriptional activator of tdc operon); tdcR (Threonine dehydratase operon activator protein) -> Mixed, incl. Serine transport, and Propionate metabolic process
hofC (Putative integral membrane protein); ppdD (Prepilin peptidase dependent protein D); ybaV (Conserved hypothetical protein); yceI (Conserved hypothetical protein); SF1064 (Putative cytochrome); yceO (Conserved hypothetical protein); solA (Sarcosine oxidase-like protein); ycgL (Conserved hypothetical protein); yehR (Conserved hypothetical protein); ppdC (Prepilin peptidase dependent protein C); ygdB (Conserved hypothetical protein); yggR (Putative transport protein); yrdB (Conserved hypothetical protein); yrdC (Conserved hypothetical protein); yrdD (Putative DNA topoisomerase); smg (Conserved hypothetical protein); smf (Conserved hypothetical protein); hopD (Putative leader peptidase); hofQ (Putative transport protein); yrfB (Uncharacterized protein); yrfC (Conserved hypothetical protein); yrfD (Conserved hypothetical protein); yhgH (Conserved hypothetical protein); radC (DNA repair protein); yjgF (Conserved hypothetical protein) -> Mostly uncharacterized, incl. Prokaryotic N-terminal methylation motif, and RuvA domain 2-like
yceI (Conserved hypothetical protein); SF1064 (Putative cytochrome); yceO (Conserved hypothetical protein); solA (Sarcosine oxidase-like protein); ycgL (Conserved hypothetical protein); yehR (Conserved hypothetical protein); yrdB (Conserved hypothetical protein); yrdC (Conserved hypothetical protein); yrdD (Putative DNA topoisomerase); smg (Conserved hypothetical protein); smf (Conserved hypothetical protein); yhgH (Conserved hypothetical protein); radC (DNA repair protein); yjgF (Conserved hypothetical protein) -> Mostly uncharacterized, incl. RidA family, and Telomere recombination
ycgL (Conserved hypothetical protein); yehR (Conserved hypothetical protein); smf (Conserved hypothetical protein); yhgH (Conserved hypothetical protein); radC (DNA repair protein); yjgF (Conserved hypothetical protein) -> Mixed, incl. RidA family, and Phosphoribosyl transferase domain
hofC (Putative integral membrane protein); ppdD (Prepilin peptidase dependent protein D); ybaV (Conserved hypothetical protein); ppdC (Prepilin peptidase dependent protein C); ygdB (Conserved hypothetical protein); yggR (Putative transport protein); hopD (Putative leader peptidase); hofQ (Putative transport protein); yrfC (Conserved hypothetical protein); yrfD (Conserved hypothetical protein) -> Mixed, incl. Prokaryotic N-terminal methylation motif, and Type IV leader peptidase family
hofC (Putative integral membrane protein); yggR (Putative transport protein); hofQ (Putative transport protein); yrfC (Conserved hypothetical protein); yrfD (Conserved hypothetical protein) -> Mixed, incl. ATPases associated with a variety of cellular activities
yajD (Conserved hypothetical protein); yccK (Putative sulfite reductase); ycfC (Conserved hypothetical protein); ycfB (Conserved hypothetical protein); nudJ (Putative phosphohydrolase); ymfC (Conserved hypothetical protein); SF1169 (Putative isomerase); ycgN (Conserved hypothetical protein); yciK (Putative oxidoreductase); sohB (Putative protease); yeaB (Conserved hypothetical protein); SF1446 (Conserved hypothetical protein); cedA (Conserved hypothetical protein); dcp (Dipeptidyl carboxypeptidase II); purR (Transcriptional repressor for pur regulon, glyA, glnB, prsA, speA); ptrB (Protease II); yecN (Inner membrane protein yecN); yecO (Conserved hypothetical protein); yecP (Putative enzyme); yohC (Conserved hypothetical protein); cvpA (Membrane protein); sixA (Conserved hypothetical protein); cysZ (Sulfate transport protein); ung (uracil-DNA-glycosylase); yqcA (Conserved hypothetical protein); yqcB (Conserved hypothetical protein); yqcC (Conserved hypothetical protein); ptr (Protease III); SF2882 (Conserved hypothetical protein); ygfY (Conserved hypothetical protein); ygfZ (Conserved hypothetical protein); yqiA (Conserved hypothetical protein); yqiB (Putative enzyme); yqiE (Conserved hypothetical protein); ygiB (Conserved hypothetical protein); ygiC (Putative synthetase/amidase); bfr (Bacterioferrin); yheA (Conserved hypothetical protein); yheL (Conserved hypothetical protein); yheM (Conserved hypothetical protein); yheN (Conserved hypothetical protein); yheO (Conserved hypothetical protein); yrfE (Conserved hypothetical protein); yhhP (Conserved hypothetical protein); trmA (tRNA (uracil-5-)-methyltransferase); yjaE (Putative transcriptional regulator) -> Mixed, incl. tRNA processing, and NUDIX hydrolase domain
yciK (Putative oxidoreductase); sohB (Putative protease); SF1446 (Conserved hypothetical protein); dcp (Dipeptidyl carboxypeptidase II); purR (Transcriptional repressor for pur regulon, glyA, glnB, prsA, speA); ptrB (Protease II); yohC (Conserved hypothetical protein); cvpA (Membrane protein); sixA (Conserved hypothetical protein); yqcA (Conserved hypothetical protein); yqcB (Conserved hypothetical protein); yqcC (Conserved hypothetical protein); ptr (Protease III); SF2882 (Conserved hypothetical protein); ygfY (Conserved hypothetical protein); ygfZ (Conserved hypothetical protein); yqiA (Conserved hypothetical protein); yqiB (Putative enzyme); yqiE (Conserved hypothetical protein); ygiB (Conserved hypothetical protein); ygiC (Putative synthetase/amidase); bfr (Bacterioferrin); yheA (Conserved hypothetical protein); yrfE (Conserved hypothetical protein); trmA (tRNA (uracil-5-)-methyltransferase); yjaE (Putative transcriptional regulator) -> Mixed, incl. Protease, and tRNA processing
yciK (Putative oxidoreductase); sohB (Putative protease); SF1446 (Conserved hypothetical protein); dcp (Dipeptidyl carboxypeptidase II); ptrB (Protease II); yohC (Conserved hypothetical protein); sixA (Conserved hypothetical protein); yqcA (Conserved hypothetical protein); yqcB (Conserved hypothetical protein); yqcC (Conserved hypothetical protein); ptr (Protease III); yqiA (Conserved hypothetical protein); yqiB (Putative enzyme); yqiE (Conserved hypothetical protein); ygiB (Conserved hypothetical protein); ygiC (Putative synthetase/amidase); bfr (Bacterioferrin); yheA (Conserved hypothetical protein); yrfE (Conserved hypothetical protein); trmA (tRNA (uracil-5-)-methyltransferase); yjaE (Putative transcriptional regulator) -> Mixed, incl. Protease, and Flavodoxin-like
yciK (Putative oxidoreductase); sohB (Putative protease); SF1446 (Conserved hypothetical protein); yohC (Conserved hypothetical protein); sixA (Conserved hypothetical protein); yqcA (Conserved hypothetical protein); yqcB (Conserved hypothetical protein); yqcC (Conserved hypothetical protein); bfr (Bacterioferrin); yheA (Conserved hypothetical protein); trmA (tRNA (uracil-5-)-methyltransferase); yjaE (Putative transcriptional regulator) -> Mostly uncharacterized, incl. Flavodoxin-like, and tRNA (uracil) methyltransferase activity
SF1446 (Conserved hypothetical protein); yohC (Conserved hypothetical protein); sixA (Conserved hypothetical protein); trmA (tRNA (uracil-5-)-methyltransferase); yjaE (Putative transcriptional regulator) -> Mixed, incl. tRNA (uracil) methyltransferase activity, and Histidine phosphatase superfamily (branch 1)
yqiA (Conserved hypothetical protein); yqiB (Putative enzyme); yqiE (Conserved hypothetical protein); ygiB (Conserved hypothetical protein); ygiC (Putative synthetase/amidase); yrfE (Conserved hypothetical protein) -> Mixed, incl. Protein of unknown function (DUF1190), and Nucleoside diphosphate pyrophosphatase
purR (Transcriptional repressor for pur regulon, glyA, glnB, prsA, speA); cvpA (Membrane protein); SF2882 (Conserved hypothetical protein); ygfY (Conserved hypothetical protein); ygfZ (Conserved hypothetical protein) -> Mixed, incl. Modified amino acid binding, and Transcriptional regulator LacI/GalR-like, sensor domain
yajD (Conserved hypothetical protein); yccK (Putative sulfite reductase); ycfC (Conserved hypothetical protein); ycfB (Conserved hypothetical protein); nudJ (Putative phosphohydrolase); ymfC (Conserved hypothetical protein); SF1169 (Putative isomerase); ycgN (Conserved hypothetical protein); yeaB (Conserved hypothetical protein); cedA (Conserved hypothetical protein); yecN (Inner membrane protein yecN); yecO (Conserved hypothetical protein); yecP (Putative enzyme); cysZ (Sulfate transport protein); ung (uracil-DNA-glycosylase); yheL (Conserved hypothetical protein); yheM (Conserved hypothetical protein); yheN (Conserved hypothetical protein); yheO (Conserved hypothetical protein); yhhP (Conserved hypothetical protein) -> Mixed, incl. Sulfur relay system, and tRNA wobble uridine modification
yccK (Putative sulfite reductase); ycfC (Conserved hypothetical protein); ycfB (Conserved hypothetical protein); nudJ (Putative phosphohydrolase); ymfC (Conserved hypothetical protein); cedA (Conserved hypothetical protein); ung (uracil-DNA-glycosylase); yheL (Conserved hypothetical protein); yheM (Conserved hypothetical protein); yheN (Conserved hypothetical protein); yheO (Conserved hypothetical protein); yhhP (Conserved hypothetical protein) -> Mixed, incl. Sulfur relay system, and RNA pseudouridylate synthase
yccK (Putative sulfite reductase); ycfB (Conserved hypothetical protein); yheL (Conserved hypothetical protein); yheM (Conserved hypothetical protein); yheN (Conserved hypothetical protein); yheO (Conserved hypothetical protein); yhhP (Conserved hypothetical protein) -> Sulfur relay system
ycfC (Conserved hypothetical protein); nudJ (Putative phosphohydrolase); ymfC (Conserved hypothetical protein); cedA (Conserved hypothetical protein); ung (uracil-DNA-glycosylase) -> Mixed, incl. RNA pseudouridylate synthase, and NUDIX hydrolase
yajD (Conserved hypothetical protein); yecN (Inner membrane protein yecN); yecO (Conserved hypothetical protein); yecP (Putative enzyme); cysZ (Sulfate transport protein) -> tRNA wobble uridine modification, and HNH nuclease
yafE (Putative biotin synthesis protein); yafS (Conserved hypothetical protein); yafK (Conserved hypothetical protein); ybfF (Conserved hypothetical protein); ybfE (Conserved hypothetical protein); fldA (Flavodoxin 1); fur (Negative regulator); ybiM (Conserved hypothetical protein); ybiN (Conserved hypothetical protein); ycbC (Conserved hypothetical protein); smtA (S-adenosylmethionine-dependentmethyltransferase); SF0921 (IS4 ORF); ycbB (Putative amidase); ycbK (Conserved hypothetical protein); yccU (Conserved hypothetical protein); ycfS (Conserved hypothetical protein); ynhG (Conserved hypothetical protein); ygjO (Putative enzyme); ygjP (Conserved hypothetical protein); ygjQ (Conserved hypothetical protein); ygjR (Conserved hypothetical protein); yhiQ (Ribosomal RNA small subunit methyltransferase J); prlC (Oligopeptidase A); yhiR (Conserved hypothetical protein); yjjT (Putative enzyme) -> Mixed, incl. N-methyltransferase activity, and L,D-transpeptidase catalytic domain
yafE (Putative biotin synthesis protein); yafS (Conserved hypothetical protein); yafK (Conserved hypothetical protein); ycbC (Conserved hypothetical protein); smtA (S-adenosylmethionine-dependentmethyltransferase); SF0921 (IS4 ORF); ycbB (Putative amidase); ycbK (Conserved hypothetical protein); ycfS (Conserved hypothetical protein); ynhG (Conserved hypothetical protein); yhiQ (Ribosomal RNA small subunit methyltransferase J); prlC (Oligopeptidase A); yhiR (Conserved hypothetical protein); yjjT (Putative enzyme) -> Mixed, incl. L,D-transpeptidase catalytic domain, and Methyltransferase type 11
yafK (Conserved hypothetical protein); ycbB (Putative amidase); ycbK (Conserved hypothetical protein); ycfS (Conserved hypothetical protein); ynhG (Conserved hypothetical protein) -> L,D-transpeptidase catalytic domain, and Hedgehog signalling/DD-peptidase zinc-binding domain superfamily
yafE (Putative biotin synthesis protein); yafS (Conserved hypothetical protein); smtA (S-adenosylmethionine-dependentmethyltransferase); yhiQ (Ribosomal RNA small subunit methyltransferase J); prlC (Oligopeptidase A) -> Methyltransferase type 11, and Peptidase family M3
ybfF (Conserved hypothetical protein); ybfE (Conserved hypothetical protein); fldA (Flavodoxin 1); fur (Negative regulator); ybiM (Conserved hypothetical protein); ybiN (Conserved hypothetical protein); yccU (Conserved hypothetical protein); ygjO (Putative enzyme); ygjP (Conserved hypothetical protein); ygjQ (Conserved hypothetical protein); ygjR (Conserved hypothetical protein) -> Mixed, incl. N-methyltransferase activity, and DUF218 domain
ybiM (Conserved hypothetical protein); ybiN (Conserved hypothetical protein); ygjO (Putative enzyme); ygjP (Conserved hypothetical protein); ygjQ (Conserved hypothetical protein); ygjR (Conserved hypothetical protein) -> Mixed, incl. DUF218 domain, and Ribosomal protein L11 methyltransferase (PrmA)
ybfF (Conserved hypothetical protein); ybfE (Conserved hypothetical protein); fldA (Flavodoxin 1); fur (Negative regulator); yccU (Conserved hypothetical protein) -> Mixed, incl. Flavodoxin domain, and Ferric-uptake regulator
yafB (Putative aldose reductase); ykfE (Conserved hypothetical protein); iolS (Putative reductase); dps (Global regulator protein Dps); yccJ (Conserved hypothetical protein); wrbA (Trp repressor binding protein); ycgB (Putative sporulation protein); ymgE (Conserved hypothetical protein); SF1388 (Conserved hypothetical protein); yebV (Conserved hypothetical protein); SF1505 (Conserved hypothetical protein); SF1506 (Conserved hypothetical protein); SF1649 (Conserved hypothetical protein); ydhF (Conserved hypothetical protein); osmC (Osmotically inducible protein); dsrB (Conserved hypothetical protein); SF1998 (Conserved hypothetical protein); yegP (Conserved hypothetical protein); elaB (Conserved hypothetical protein); yfcG (Putative S-transferase); SF2619 (Putative bacteriophage protein); ygaU (Conserved hypothetical protein); ygaM (Conserved hypothetical protein); ygdR (Conserved hypothetical protein); tas (Conserved hypothetical protein); yghZ (Putative reductase); yqhE (Conserved hypothetical protein); yqjD (Uncharacterized protein YqjD); yqjE (Conserved hypothetical protein); SF3143 (Conserved hypothetical protein); fic (Protein induced in stationary phase); yhfG (Conserved hypothetical protein); qor (Quinone oxidoreductase); yjbJ (Conserved hypothetical protein); osmY (Hyperosmotically inducible periplasmic protein); ytjA (Conserved hypothetical protein) -> Mostly uncharacterized, incl. Aldo/keto reductase family, and Iron storage
ykfE (Conserved hypothetical protein); dps (Global regulator protein Dps); yccJ (Conserved hypothetical protein); wrbA (Trp repressor binding protein); ycgB (Putative sporulation protein); ymgE (Conserved hypothetical protein); SF1388 (Conserved hypothetical protein); yebV (Conserved hypothetical protein); SF1505 (Conserved hypothetical protein); SF1506 (Conserved hypothetical protein); osmC (Osmotically inducible protein); dsrB (Conserved hypothetical protein); SF1998 (Conserved hypothetical protein); yegP (Conserved hypothetical protein); elaB (Conserved hypothetical protein); yfcG (Putative S-transferase); SF2619 (Putative bacteriophage protein); ygaU (Conserved hypothetical protein); ygaM (Conserved hypothetical protein); ygdR (Conserved hypothetical protein); yqjD (Uncharacterized protein YqjD); yqjE (Conserved hypothetical protein); SF3143 (Conserved hypothetical protein); fic (Protein induced in stationary phase); yhfG (Conserved hypothetical protein); yjbJ (Conserved hypothetical protein); osmY (Hyperosmotically inducible periplasmic protein); ytjA (Conserved hypothetical protein) -> Mostly uncharacterized, incl. Iron storage, and OsmC/Ohr family
ykfE (Conserved hypothetical protein); dps (Global regulator protein Dps); yccJ (Conserved hypothetical protein); wrbA (Trp repressor binding protein); SF1505 (Conserved hypothetical protein); SF1506 (Conserved hypothetical protein); osmC (Osmotically inducible protein); yegP (Conserved hypothetical protein); elaB (Conserved hypothetical protein); SF2619 (Putative bacteriophage protein); ygaU (Conserved hypothetical protein); ygaM (Conserved hypothetical protein); ygdR (Conserved hypothetical protein); yqjD (Uncharacterized protein YqjD); yqjE (Conserved hypothetical protein); SF3143 (Conserved hypothetical protein); yjbJ (Conserved hypothetical protein); osmY (Hyperosmotically inducible periplasmic protein); ytjA (Conserved hypothetical protein) -> Mostly uncharacterized, incl. Iron storage, and OsmC/Ohr family
dps (Global regulator protein Dps); yccJ (Conserved hypothetical protein); wrbA (Trp repressor binding protein); osmC (Osmotically inducible protein); yegP (Conserved hypothetical protein); elaB (Conserved hypothetical protein); SF2619 (Putative bacteriophage protein); ygaU (Conserved hypothetical protein); ygaM (Conserved hypothetical protein); yqjD (Uncharacterized protein YqjD); yqjE (Conserved hypothetical protein); SF3143 (Conserved hypothetical protein) -> Mostly uncharacterized, incl. Iron storage, and OsmC/Ohr family
elaB (Conserved hypothetical protein); ygaM (Conserved hypothetical protein); yqjD (Uncharacterized protein YqjD); yqjE (Conserved hypothetical protein); SF3143 (Conserved hypothetical protein) -> Mixed, incl. Ribosome binding, and Coiled coil
srmB (ATP-dependent RNA helicase); sfhB (ftsH mutation suppressor); ftsJ (Cell division protein); yhbZ (Putative GTP-binding factor); yihA (Conserved hypothetical protein); yjfH (Conserved hypothetical protein) -> RNA 2-O-methyltransferase activity, and GTP binding domain
ykfE (Conserved hypothetical protein); ygdR (Conserved hypothetical protein); yjbJ (Conserved hypothetical protein); osmY (Hyperosmotically inducible periplasmic protein); ytjA (Conserved hypothetical protein) -> Mixed, incl. Protein of unknown function DUF903, and Signal
